Organism: Oryza barthii
Source: ObarthiiCyc enzyme list, placed on PMN pathways by enzyme name (computationally predicted pathway/genome database)

Reaction steps:
1. UDP-β-L-rhamnose + pelargonidin-3-O-β-D-glucoside => pelargonidin-3-O-rutinoside + UDP + H+ (EC 2.4.1.-)
   no enzyme is linked to this step in the database
2. UDP-α-D-glucose + pelargonidin-3-O-rutinoside => pelargonidin-3-O-rutinoside-5-O-β-D-glucoside + UDP + H+ (EC 2.4.1.116)
   no enzyme is linked to this step in the database
3. pelargonidin-3-O-β-D-glucoside + UDP-α-D-glucose => pelargonidin-3,5-di-O-β-D-glucoside + UDP (EC 2.4.1)
   no enzyme is linked to this step in the database
4. pelargonidin-3-O-β-D-glucoside + malonyl-CoA => pelargonidin-3-O-(6-O-malonyl-β-D-glucoside) + coenzyme A (EC 2.3.1.171)
   enzyme: pelargonidin 3-O-glucoside 6\"-O-malonyltransferase, encoded by OBART07G11490, OBART02G16740
5. pelargonidin-3-O-β-D-glucoside + (E)-caffeoyl-CoA => pelargonidin 3-O-β-D-caffeoylglucoside + pelargonidin 3-O-β-D-caffeoylglucoside + coenzyme A (EC 2.3.1)
   enzyme: pelargonidin 3-O-glucoside 6''-O-caffeoyltransferase, encoded by OBART02G37560
6. (E)-4-coumaroyl-CoA + pelargonidin-3-O-β-D-glucoside => pelargonidin 3-O-β-D-p-coumaroylglucoside + coenzyme A (EC 2.3.1.-)
   enzyme: pelargonidin 3-O-glucoside 6''-O-p-coumaroyltransferase, encoded by OBART02G37560

Genes (3): OBART07G11490, OBART02G16740, OBART02G37560

This is the pathway pelargonidin conjugates biosynthesis

Identifier: PWY-5139
Pathway class: Anthocyanin Biosynthesis
Part of: superpathway of anthocyanin biosynthesis (from pelargonidin 3-O-glucoside)
Linked pathways: pelargonidin-3,5-di-O-β-D-glucoside -> salvianin biosynthesis
Expected taxonomic range: Magnoliopsida
Expected taxonomic range: Magnoliopsida
References: PMID 10066805, 10845463, 12481098, 11905966, 751641, 680134

Summary (from the reference record of this pathway):
General background: Anthocyanins are produced in two distinguished sets of reactions, the first one (early-stage) leading to the first stable anthocyanidin, i.e. anthocyanidin-3-O-glucosides (anthocyanin biosynthesis) and the second one (late-stage) comprising further modification of those compounds such as glycosylation, acylation and methylation (this pathway). These late-stage reactions are concerned with fine adjustment for a variety of floral color which is diverse and less understood than the steps involved in the early-stage reactions [PMID 10066805] [PMID 10845463]. The decoration of pelargonidin (this pathway) is typical for a variety of plants such as Perilla frutescens, Verbena hybrida, Silene dioica [PMID 10066805] and Dahlia variabilis [PMID 12481098]. Many of the above mentioned plants are characterized by anthocyanins that are intermediately 5-O-glucosylated. About the pathway: All the modifications of the anthocyanidin-3-O-glucosides contribute to the stability of the anthocyanins and/or the refinement of the colors which appear in flowers and fruits. The 5-O-glucosylation of anthocyanidin-3-O-glucosides, catalyzed by the anthocyanin 5-O-glucosyltransferase (5-GT) does not significantly change the color of anthocyanins but is important for further modification of anthocyanin molecules [PMID 11905966] [PMID 10066805]. It has been discussed that these modifications increase the stability and color variation towards purple hues by inter- and intramolecular stacking of the anthocyanins with polyphenols. A significant contribution to intensification of color and color shift towards blue is accomplished by aromatic acylation with hydroxycinnamic acids of the anthocyanin molecules due to a bathochromic shift. The enzyme catalyzing this step, anthocyanin 3-O-glucoside-6"-O-acyltransferase has been characterized in Perilla frutescens [PMID 10845463]. The exact metabolic succession of aromatic acylation (C-ring 3-position, A-ring 5-position) of the anthocyanin glucosides (mono-, diglucoside) is not known and may depend on the species involved (compare salvianin biosynthesis and gentiodelphin biosynthesis). The other type of acylation that commonly contributes to furnish anthocyanins and many other secondary metabolites, i.e. aliphatic acylation, such as malonylation is thought to enhance pigment solubility in water, protect the anthocyanins from enzymatic degradation and facilitates the uptake of anthocyanins into vacuoles. The malonylation of anthocyanins, for instance catalyzed by the anthocyanidin 3-O-glucoside-6"-O-malonyltransferase [PMID 12481098] generally occurs under strict regiocontrol during the late stage of their biosynthesis. Other modifications of the anthocyanins involve further glycosylations catalyzed by anthocyanidin 3-O-glucoside-6"-O-rhamnosyltransferase and anthocyanidin 3-O-rutinoside-5-O-glucosyltransferase [PMID 751641]. Rhamnosylation appears to be a frequent step altering the structure of compounds and the nucleoside has been shown to be produced in plants, e.g. in red campion [PMID 680134].
